Organism: Erigeron canadensis
Source: MapMan bin assignment (PLAZA 5.0)

Mercaptopyruvate sulfurtransferase (1):
ECA236G3562

Sulfur carrier protein (1):
ECA236G2030

Adenylyltransferase (1):
ECA246G3869

TRNA thiouridylase complex (2):
ECA246G5259, ECA236G1702

MapMan bin: RNA processing > RNA modification > thiolation > CTU1-URM1 pathway
Identifier: 16.5.5.1
Parent bin: RNA processing > RNA modification > thiolation
Child terms with annotated genes: RNA processing > RNA modification > thiolation > CTU1-URM1 pathway > mercaptopyruvate sulfurtransferase (MST/RDH) (1); RNA processing > RNA modification > thiolation > CTU1-URM1 pathway > sulfur carrier protein (URM1) (1); RNA processing > RNA modification > thiolation > CTU1-URM1 pathway > adenylyltransferase (CNX5) (1); RNA processing > RNA modification > thiolation > CTU1-URM1 pathway > CTU1-CTU2 tRNA thiouridylase complex (2)
